Urea degradation in Kribbella jejuensis

Class: Nitrogen metabolism. Proteins placed by automatic annotation (unreviewed entries).

Sub-pathway: CO(2) and NH(3) from urea (urease route)
Step 1 of 1: urease (EC 3.5.1.5). Genes: ureC (FB475_6338, A0A542DU87)
  urea + 2 H2O + H(+) = hydrogencarbonate + 2 NH4(+) [RHEA:20557]
